Polypeptide chain elongation in Carnobacterium divergens DSM 20623

Class: Protein biosynthesis. Proteins placed by automatic annotation (unreviewed entries).

Other members. Genes: efp (IV74_GL002318, A0A0R2HQE3)
